Glycerophospholipid metabolism in Faecalibaculum rodentium

Class: Membrane lipid metabolism. Proteins placed by automatic annotation (unreviewed entries).

Member: glycerol-3-phosphate dehydrogenase [NAD(P)(+)] (EC 1.1.1.94); glycerol-3-phosphate dehydrogenase (NAD(+)) (EC 1.1.1.8). Genes: gpsA (AALO17_12760, A0A140DUT3)
  sn-glycerol 3-phosphate + NAD(+) = dihydroxyacetone phosphate + NADH + H(+) [RHEA:11092]
  sn-glycerol 3-phosphate + NADP(+) = dihydroxyacetone phosphate + NADPH + H(+) [RHEA:11096]
